# Lipopolysaccharide biosynthesis - Duganella zoogloeoides
KEGG pathway dzo00540
Organism: Duganella zoogloeoides (Prokaryotes > Bacteria > Betaproteobacteria > Duganella)
Derived from the reference map by orthology, which does not show that the pathway is active here.
Class: Metabolism > Glycan biosynthesis and metabolism

## KDO2-lipid A biosynthesis, Raetz pathway, LpxL-LpxM type (module M00060, partly present)
1) UDP-N-acetyl-alpha-D-glucosamine => UDP-3-O-(3-hydroxytetradecanoyl)-N-acetylglucosamine. (3R)-3-Hydroxytetradecanoyl-[acyl-carrier protein] + UDP-N-acetyl-alpha-D-glucosamine <=> Acyl-carrier protein + UDP-3-O-(3-hydroxytetradecanoyl)-N-acetylglucosamine (R04567, EC 2.3.1.129). Catalysed by UDP-N-acetylglucosamine acyltransferase: lpxA (SR858_14320).
2) UDP-3-O-(3-hydroxytetradecanoyl)-N-acetylglucosamine => UDP-3-O-(3-hydroxytetradecanoyl)-D-glucosamine. UDP-3-O-(3-hydroxytetradecanoyl)-N-acetylglucosamine + H2O <=> UDP-3-O-(3-hydroxytetradecanoyl)-D-glucosamine + Acetate (R04587, EC 3.5.1.108). Catalysed by UDP-3-O-[3-hydroxymyristoyl] N-acetylglucosamine deacetylase: lpxC (SR858_21740).
3) UDP-3-O-(3-hydroxytetradecanoyl)-D-glucosamine => UDP-2,3-bis(3-hydroxytetradecanoyl)glucosamine. UDP-3-O-(3-hydroxytetradecanoyl)-D-glucosamine + (3R)-3-Hydroxytetradecanoyl-[acyl-carrier protein] <=> UDP-2,3-bis(3-hydroxytetradecanoyl)glucosamine + Acyl-carrier protein (R04550, EC 2.3.1.191). Catalysed by UDP-3-O-[3-hydroxymyristoyl] glucosamine N-acyltransferase: lpxD (SR858_14330).
4) UDP-2,3-bis(3-hydroxytetradecanoyl)glucosamine => Lipid X. UDP-2,3-bis(3-hydroxytetradecanoyl)glucosamine + H2O <=> UMP + Lipid X (R04549, EC 3.6.1.54). Catalysed by UDP-2,3-diacylglucosamine hydrolase: SR858_07895.
5) UDP-2,3-bis(3-hydroxytetradecanoyl)glucosamine + Lipid X => Lipid A disaccharide. UDP-2,3-bis(3-hydroxytetradecanoyl)glucosamine + Lipid X <=> UDP + Lipid A disaccharide (R04606, EC 2.4.1.182). Catalysed by lipid-A-disaccharide synthase: lpxB (SR858_14315).
6) Lipid A disaccharide => 2,3,2'3'-Tetrakis(3-hydroxytetradecanoyl)-D-glucosaminyl-1,6-beta-D-glucosamine 1,4'-bisphosphate. ATP + Lipid A disaccharide <=> ADP + 2,3,2'3'-Tetrakis(3-hydroxytetradecanoyl)-D-glucosaminyl-1,6-beta-D-glucosamine 1,4'-bisphosphate (R04657, EC 2.7.1.130). Catalysed by tetraacyldisaccharide 4'-kinase: lpxK (SR858_19835).
7) 2,3,2'3'-Tetrakis(3-hydroxytetradecanoyl)-D-glucosaminyl-1,6-beta-D-glucosamine 1,4'-bisphosphate => 3-Deoxy-D-manno-octulosonyl-lipid IV(A). 2,3,2'3'-Tetrakis(3-hydroxytetradecanoyl)-D-glucosaminyl-1,6-beta-D-glucosamine 1,4'-bisphosphate + CMP-3-deoxy-D-manno-octulosonate <=> 3-Deoxy-D-manno-octulosonyl-lipid IV(A) + CMP (R04658, EC 2.4.99.12). Catalysed by 3-deoxy-D-manno-octulosonic-acid transferase: waaA (SR858_22215).
8) 3-Deoxy-D-manno-octulosonyl-lipid IV(A) => KDO2-lipid IVA. 3-Deoxy-D-manno-octulosonyl-lipid IV(A) + CMP-3-deoxy-D-manno-octulosonate <=> KDO2-lipid IVA + CMP (R05074, EC 2.4.99.13). Catalysed by 3-deoxy-D-manno-octulosonic-acid transferase: waaA.
9) KDO2-lipid IVA => Lauroyl-KDO2-lipid IV(A). Dodecanoyl-[acyl-carrier protein] + KDO2-lipid IVA <=> Lauroyl-KDO2-lipid IV(A) + Acyl-carrier protein (R05146, EC 2.3.1.241). Catalysed by Kdo2-lipid IVA lauroyltransferase/acyltransferase: SR858_24885.
10) Lauroyl-KDO2-lipid IV(A) => KDO2-lipid A. Reaction R05075. No gene is listed for this step.

## Further reactions
1-Dephospho-KDO2-lipid A => 1-PEtN-KDO2-lipid A. Phosphatidylethanolamine + 1-Dephospho-KDO2-lipid A <=> Diacylglycerol + 1-PEtN-KDO2-lipid A (R12202, EC 2.7.8.43). Catalysed by lipid A ethanolaminephosphotransferase: SR858_01715.
4'-Dephosphorylated 1-PEtN-KDO-lipid A => H. pylori KDO-lipid A. 4'-Dephosphorylated 1-PEtN-KDO-lipid A + H2O <=> H. pylori KDO-lipid A + (R)-3-(Tetradecanoyloxy)hexadecanoic acid (R12204, EC 3.1.1.-). Catalysed by lipid A 3-O-deacylase: SR858_27360.
Lipid IVB => Deacyl-lipid IVB. Lipid IVB + H2O <=> Deacyl-lipid IVB + (R)-3-Hydroxymyristic acid (R12198, EC 3.1.1.-). Catalysed by lipid A 3-O-deacylase: SR858_00100.
2,3,2'3'-Tetrakis(3-hydroxytetradecanoyl)-D-glucosaminyl-1,6-beta-D-glucosamine 1,4'-bisphosphate => Deacyl-lipid IVA. 2,3,2'3'-Tetrakis(3-hydroxytetradecanoyl)-D-glucosaminyl-1,6-beta-D-glucosamine 1,4'-bisphosphate + H2O <=> Deacyl-lipid IVA + (R)-3-Hydroxymyristic acid (R12199, EC 3.1.1.-). Catalysed by lipid A 3-O-deacylase: SR858_00100.
KDO2-lipid A => KDO2-lipid A 1-(2-aminoethyl diphosphate). Phosphatidylethanolamine + KDO2-lipid A <=> Diacylglycerol + KDO2-lipid A 1-(2-aminoethyl diphosphate) (R11555, EC 2.7.8.43). Catalysed by lipid A ethanolaminephosphotransferase: SR858_01715.
KDO2-lipid A 1-(2-aminoethyl diphosphate) => KDO2-lipid A 1,4'-bis(2-aminoethyl diphosphate). Phosphatidylethanolamine + KDO2-lipid A 1-(2-aminoethyl diphosphate) <=> Diacylglycerol + KDO2-lipid A 1,4'-bis(2-aminoethyl diphosphate) (R11557, EC 2.7.8.43). Catalysed by lipid A ethanolaminephosphotransferase: SR858_01715.
KDO2-lipid A => 3'-O-Deacylated KDO2-lipid A. KDO2-lipid A + H2O <=> 3'-O-Deacylated KDO2-lipid A + (R)-3-(Tetradecanoyloxy)tetradecanoic acid (R12196, EC 3.1.1.-). Catalysed by lipid A 3-O-deacylase: SR858_27360.
D-Arabinose 5-phosphate => 3-Deoxy-D-manno-octulosonate 8-phosphate. 3-Deoxy-D-manno-octulosonate 8-phosphate + Orthophosphate <=> Phosphoenolpyruvate + D-Arabinose 5-phosphate + H2O (R03254, EC 2.5.1.55). Catalysed by 2-dehydro-3-deoxyphosphooctonate aldolase (KDO 8-P synthase): kdsA (SR858_16040).
Sedoheptulose 7-phosphate <=> D-glycero-beta-D-manno-Heptose 7-phosphate (R05645, EC 5.3.1.28). Catalysed by D-sedoheptulose 7-phosphate isomerase: SR858_26625.
D-glycero-beta-D-manno-Heptose 7-phosphate => D-glycero-beta-D-manno-Heptose 1,7-bisphosphate. ATP + D-glycero-beta-D-manno-Heptose 7-phosphate <=> ADP + D-glycero-beta-D-manno-Heptose 1,7-bisphosphate (R05646, EC 2.7.1.167). Catalysed by D-glycero-beta-D-manno-heptose-7-phosphate kinase: rfaE1 (SR858_19990).
D-glycero-beta-D-manno-Heptose 1,7-bisphosphate => D-glycero-beta-D-manno-Heptose 1-phosphate. D-glycero-beta-D-manno-Heptose 1,7-bisphosphate + H2O <=> D-glycero-beta-D-manno-Heptose 1-phosphate + Orthophosphate (R05647, EC 3.1.3.82). Catalysed by D-glycero-D-manno-heptose 1,7-bisphosphate phosphatase: gmhB (SR858_22190).
D-glycero-beta-D-manno-Heptose 1-phosphate => ADP-D-glycero-beta-D-manno-heptose. ATP + D-glycero-beta-D-manno-Heptose 1-phosphate <=> Diphosphate + ADP-D-glycero-beta-D-manno-heptose (R05644, EC 2.7.7.70). Catalysed by D-glycero-beta-D-manno-heptose 1-phosphate adenylyltransferase: rfaE2 (SR858_02735).
ADP-D-glycero-beta-D-manno-heptose <=> ADP-L-glycero-beta-D-manno-heptose (R05176, EC 5.1.3.20). Catalysed by ADP-L-glycero-D-manno-heptose 6-epimerase: rfaD (SR858_10060).
Sedoheptulose 7-phosphate <=> D-glycero-alpha-D-manno-Heptose 7-phosphate (R09769, EC 5.3.1.28). Catalysed by D-sedoheptulose 7-phosphate isomerase: SR858_26625.
D-glycero-alpha-D-manno-Heptose 1,7-bisphosphate => D-glycero-alpha-D-manno-Heptose 1-phosphate. D-glycero-alpha-D-manno-Heptose 1,7-bisphosphate + H2O <=> D-glycero-alpha-D-manno-Heptose 1-phosphate + Orthophosphate (R09771, EC 3.1.3.83). Catalysed by D-glycero-D-manno-heptose 1,7-bisphosphate phosphatase: gmhB.
Octadecanoyl-[acyl-carrier protein] + H. pylori KDO2-lipid IVA <=> Stearoyl-KDO2-lipid IVA + Acyl-carrier protein (R12193, EC 2.3.1.-). Catalysed by Kdo2-lipid IVA lauroyltransferase/acyltransferase: SR858_24885.
D-Arabinose 5-phosphate <=> D-Ribulose 5-phosphate (R01530, EC 5.3.1.13). Catalysed by arabinose-5-phosphate isomerase: SR858_16030, SR858_23910.
3-Deoxy-D-manno-octulosonyl-lipid IV(A) + CMP-3-deoxy-D-manno-octulosonate <=> Di[3-deoxy-D-manno-octulosonyl]-lipid IV(A) + CMP (R06285, EC 2.4.99.13). Catalysed by 3-deoxy-D-manno-octulosonic-acid transferase: waaA.

## Other genes on the map
waaC (SR858_22220): lipopolysaccharide heptosyltransferase I [K02841; EC 2.4.99.23]
waaF (SR858_10055): lipopolysaccharide heptosyltransferase II [K02843; EC 2.4.99.24]
SR858_03310: O-antigen ligase family protein [K02847; EC 2.4.99.26]
